Fatty acid beta-oxidation in Citrifermentans bemidjiense Bem

Class: Lipid metabolism. Proteins placed by automatic annotation (unreviewed entries).

Member: 3-hydroxyacyl-CoA dehydrogenase (EC 1.1.1.35). Genes: Gbem_2126 (B5EDE3)
  a (3S)-3-hydroxyacyl-CoA + NAD(+) = a 3-oxoacyl-CoA + NADH + H(+) [RHEA:22432]
